Organism: Calamus simplicifolius
Source: MapMan bin assignment (PLAZA 5.0)

Genes assigned to this bin (13):
CALSI_Maker00010489, CALSI_Maker00015443, CALSI_Maker00029627, CALSI_Maker00032606, CALSI_Maker00033096, CALSI_Maker00040348, CALSI_Maker00041822, CALSI_Maker00046280, CALSI_Maker00046284, CALSI_Maker00046290, CALSI_Maker00048053, CALSI_Maker00051075, CALSI_Maker00051119

MapMan bin: Cellular respiration > glycolysis > methylglyoxal degradation > lactoyl-glutathione lyase (GLX1)
Identifier: 2.1.2.1
Parent bin: Cellular respiration > glycolysis > methylglyoxal degradation
